Serine biosynthesis in Variovorax paradoxus B4

Genome GCF_000463015.1 (Betaproteobacteria); 4 of 4 orthologous groups present.

- SerA, Phosphoglycerate dehydrogenase (COG0111; EC 1.1.1.95): VAPA_RS14360 (WP_012747742.1, 335 aa), VAPA_RS15830 (WP_021007769.1, 327 aa), VAPA_RS19420 (WP_021008465.1, 309 aa), VAPA_RS21185 (WP_021008811.1, 410 aa), VAPA_RS23900 (WP_021012586.1, 306 aa), VAPA_RS26720 (WP_021013115.1, 323 aa), VAPA_RS27935 (WP_021003568.1, 332 aa), VAPA_RS28385 (WP_021003658.1, 310 aa), VAPA_RS28610 (WP_021003700.1, 308 aa), VAPA_RS31205 (WP_021004234.1, 335 aa)
  (2R)-3-phosphoglycerate + NAD(+) = 3-phosphooxypyruvate + NADH + H(+)
- SerC, Phosphoserine aminotransferase (COG1932; EC 2.6.1.52): VAPA_RS08465 (WP_021006350.1, 377 aa)
  (1) O-phospho-L-serine + 2-oxoglutarate = 3-phosphooxypyruvate + L-glutamate. (2) 4-(phosphooxy)-L-threonine + 2-oxoglutarate = (R)-3-hydroxy-2-oxo-4-phosphooxybutanoate + L-glutamate
- SerB, Phosphoserine phosphatase (COG0560; EC 3.1.3.3): VAPA_RS14655 (WP_021007555.1, 236 aa), VAPA_RS15400 (WP_021007692.1, 218 aa), VAPA_RS16695 (WP_021007944.1, 422 aa)
  (1) O-phospho-L-serine + H2O = L-serine + phosphate. (2) O-phospho-D-serine + H2O = D-serine + phosphate
- GlyA, Glycine/serine hydroxymethyltransferase (COG0112; EC 2.1.2.1): VAPA_RS04850 (WP_268977793.1, 303 aa), VAPA_RS15615 (WP_021007728.1, 414 aa)
  (6R)-5,10-methylene-5,6,7,8-tetrahydrofolate + glycine + H2O = (6S)-5,6,7,8-tetrahydrofolate + L-serine
